ADP-L-glycero-beta-D-manno-heptose biosynthesis in Azospirillum cavernae

Class: Nucleotide-sugar biosynthesis. Proteins placed by automatic annotation (unreviewed entries).

Sub-pathway: ADP-L-glycero-beta-D-manno-heptose from D-glycero-beta-D-manno-heptose 7-phosphate
Step 1 of 4: D-glycero-beta-D-manno-heptose-7-phosphate kinase (EC 2.7.1.167); D-glycero-beta-D-manno-heptose 1-phosphate adenylyltransferase (EC 2.7.7.70). Genes: rfaE1 (D3877_08990, A0A418W3N1)
  D-glycero-beta-D-manno-heptose 7-phosphate + ATP = D-glycero-beta-D-manno-heptose 1,7-bisphosphate + ADP + H(+) [RHEA:27473]
  D-glycero-beta-D-manno-heptose 1-phosphate + ATP + H(+) = ADP-D-glycero-beta-D-manno-heptose + diphosphate [RHEA:27465]
Step 4 of 4: ADP-glyceromanno-heptose 6-epimerase (EC 5.1.3.20). Genes: rfaD (D3877_06610, A0A418W2J3)
  ADP-D-glycero-beta-D-manno-heptose = ADP-L-glycero-beta-D-manno-heptose [RHEA:17577]
